Caprolactam degradation - Streptomyces leeuwenhoekii
KEGG pathway sle00930
Organism: Streptomyces leeuwenhoekii (Prokaryotes > Bacteria > Actinomycetota > Streptomyces)
Genes are placed on KEGG's reference pathway by orthology. The organism may not use every step.
Class: Metabolism > Xenobiotics biodegradation and metabolism

Reactions
* epsilon-Caprolactone => 6-Hydroxyhexanoic acid. epsilon-Caprolactone + H2O <=> 6-Hydroxyhexanoic acid (R03751, EC 3.1.1.17). Catalysed by gluconolactonase: sle_45020.
* Adipate semialdehyde => Adipate. Adipate semialdehyde + NADP+ + H2O <=> Adipate + NADPH + H+ (R05099, EC 1.2.1.4). Catalysed by NADP-dependent aldehyde dehydrogenase: sle_52630.
* 5-Carboxy-2-pentenoyl-CoA => (3S)-3-Hydroxyadipyl-CoA. 5-Carboxy-2-pentenoyl-CoA + H2O <=> (3S)-3-Hydroxyadipyl-CoA (R06942, EC 4.2.1.17). Catalysed by enoyl-CoA hydratase: sle_39850, sle_61240; 3-hydroxyacyl-CoA dehydrogenase / enoyl-CoA hydratase / 3-hydroxybutyryl-CoA epimerase: sle_64300, sle_10870.
* (3S)-3-Hydroxyadipyl-CoA => 3-Oxoadipyl-CoA. (3S)-3-Hydroxyadipyl-CoA + NAD+ <=> 3-Oxoadipyl-CoA + NADH + H+ (R06941, EC 1.1.1.35). Catalysed by 3-hydroxyacyl-CoA dehydrogenase / enoyl-CoA hydratase / 3-hydroxybutyryl-CoA epimerase: sle_64300, sle_10870.
